One subsystem of Gut microbiome atlas model msp_0034, a genome-scale metabolic model of [Faecalibacterium] sp. CAG:74 (metagenomic species pangenome msp_0034): 65 reactions.
The model file names no subsystems; reactions are grouped by the subsystem or pathway that their identifiers have in BiGG, VMH, KEGG or MetaCyc, so a group may be only a fragment of its pathway.

- H2O + ATP => ADP + Phosphate + H+ in the cytosol. ATP phosphohydrolase (protein-secreting) (EC 3.6.1.3, 3.6.1.5, 3.6.1.8, 3.6.1.15, 3.6.3.1, 3.6.3.2, 3.6.3.3, 3.6.3.4, 3.6.3.5, 3.6.3.6, 3.6.3.7, 3.6.3.8, 3.6.3.9, 3.6.3.10, 3.6.3.11, 3.6.3.12, 3.6.3.14, 3.6.3.15, 3.6.3.16, 3.6.3.17, 3.6.3.18, 3.6.3.19, 3.6.3.20, 3.6.3.21, 3.6.3.22, 3.6.3.23, 3.6.3.24, 3.6.3.25, 3.6.3.26, 3.6.3.27, 3.6.3.28, 3.6.3.29, 3.6.3.30, 3.6.3.31, 3.6.3.32, 3.6.3.33, 3.6.3.34, 3.6.3.35, 3.6.3.36, 3.6.3.37, 3.6.3.38, 3.6.3.39, 3.6.3.40, 3.6.3.41, 3.6.3.42, 3.6.3.43, 3.6.3.44, 3.6.3.46, 3.6.3.47, 3.6.3.48, 3.6.3.49, 3.6.3.50, 3.6.3.51, 3.6.3.52, 3.6.3.53, 3.6.4.1, 3.6.4.2, 3.6.4.3, 3.6.4.4, 3.6.4.5, 3.6.4.6, 3.6.4.7, 3.6.4.8, 3.6.4.9, 3.6.4.10, 3.6.4.11, 3.6.1.-), no gene assigned.
- ATP => PPi + cAMP in the cytosol. ATP pyrophosphate-lyase (cyclizing) (EC 4.6.1.1), no gene assigned.
- H2O + cAMP => AMP in the cytosol. Adenosine 3',5'-phosphate 5'-nucleotidohydrolase (EC 3.1.4.17), no gene assigned.
- ATP + AMP <=> 2 ADP in the cytosol. ATP:AMP phosphotransferase (EC 2.7.4.3), no gene assigned.
- H2O + 2 H+ + Urea => CO2 + 2 NH3 in the cytosol. Urea amidohydrolase (EC 3.5.1.5), no gene assigned.
- H2O + AMP <=> ribose-5-phosphate + Adenine in the cytosol. AMP phosphoribohydrolase (EC 3.2.2.4), no gene assigned.
- PRPP + Adenine => PPi + AMP in the cytosol. AMP:pyrophosphate phosphoribosyltransferase (EC 2.4.2.7, 2.4.2.8), no gene assigned.
- H2O + H+ + Adenine => NH3 + HYXN in the cytosol. Adenine aminohydrolase (EC 3.5.4.2), no gene assigned.
- PRPP + HYXN => PPi + IMP in the cytosol. IMP:pyrophosphate phosphoribosyltransferase (EC 2.4.2.8), no gene assigned.
- H2O + IMP => Phosphate + H+ + Inosine in the cytosol. Inosine 5'-monophosphate phosphohydrolase (EC 3.1.3.5, 3.1.3.5), no gene assigned.
- H2O + Inosine <=> D-Ribose + HYXN in the cytosol. Inosine ribohydrolase (EC 3.2.2.1, 3.2.2.2, 3.2.2.8), no gene assigned.
- H2O + Adenosine <=> D-Ribose + Adenine in the cytosol. Adenosine ribohydrolase (EC 3.2.2.1, 3.2.2.7, 3.2.2.8), no gene assigned.
- H2O + Guanosine <=> D-Ribose + Guanine in the cytosol. Guanosine ribohydrolase (EC 3.2.2.1, 3.2.2.8), no gene assigned.
- H2O + Xanthosine <=> D-Ribose + XAN in the cytosol. Xanthosine ribohydrolase (EC 3.2.2.1, 3.2.2.8), no gene assigned.
- PRPP + XAN => PPi + XMP in the cytosol. XMP:pyrophosphate phosphoribosyltransferase (EC 2.4.2.22, 2.4.2.8), no gene assigned.
- H2O + NAD + IMP <=> NADH + H+ + XMP in the cytosol. IMP:NAD+ oxidoreductase (EC 1.1.1.205), no gene assigned.
- ATP + NH3 + XMP <=> PPi + AMP + H+ + GMP in the cytosol. Xanthosine-5'-phosphate:ammonia ligase (AMP-forming) (EC 6.3.4.1, 6.3.5.2), no gene assigned.
- ATP + GMP <=> ADP + GDP in the cytosol. ATP:(d)GMP phosphotransferase (EC 2.7.4.8), no gene assigned.
- H2O + GMP => Phosphate + H+ + Guanosine in the cytosol. Guanosine 5'-monophosphate phosphohydrolase (EC 3.1.3.5, 3.1.3.5), no gene assigned.
- Phosphate + H+ + Guanosine <=> Guanine + Ribose 1-phosphate in the cytosol. guanosine:orthophosphate ribosyltransferase (EC 2.4.2.1, 2.4.2.15), no gene assigned.
- PRPP + Guanine => PPi + GMP in the cytosol. GMP:pyrophosphate phosphoribosyltransferase (EC 2.4.2.7, 2.4.2.8, 2.4.2.22), no gene assigned.
- Phosphate + H+ + Deoxyguanosine <=> Guanine + deoxyribose-1-phosphate in the cytosol. Deoxyguanosine:orthophosphate ribosyltransferase (EC 2.4.2.1, 2.4.2.4), no gene assigned.
- Phosphate + H+ + Deoxyadenosine <=> Adenine + deoxyribose-1-phosphate in the cytosol. Deoxyadenosine:orthophosphate ribosyltransferase (EC 2.4.2.1, 2.4.2.4), no gene assigned.
- Phosphate + H+ + Adenosine <=> Adenine + Ribose 1-phosphate in the cytosol. Adenosine:orthophosphate ribosyltransferase (EC 2.4.2.1), no gene assigned.
- Phosphate + H+ + Inosine <=> HYXN + Ribose 1-phosphate in the cytosol. inosine:orthophosphate ribosyltransferase (EC 2.4.2.1, 2.4.2.15), no gene assigned.
- Phosphate + H+ + Deoxyinosine <=> HYXN + deoxyribose-1-phosphate in the cytosol. Deoxyinosine:orthophosphate ribosyltransferase (EC 2.4.2.1, 2.4.2.4), no gene assigned.
- Phosphate + H+ + Xanthosine <=> XAN + Ribose 1-phosphate in the cytosol. Xanthosine:orthophosphate ribosyltransferase (EC 2.4.2.1), no gene assigned.
- H2O + ATP + L-Glutamine + XMP => PPi + AMP + L-Glutamate + H+ + GMP in the cytosol. Xanthosine-5'-phosphate:L-glutamine amido-ligase (AMP-forming) (EC 6.3.5.2), no gene assigned.
- H2O + XMP => Phosphate + H+ + Xanthosine in the cytosol. Xanthosine 5'-phosphate phosphohydrolase (EC 3.1.3.5, 3.1.3.5), no gene assigned.
- H2O + IMP <=> FAICAR in the cytosol. IMP 1,2-hydrolase (decyclizing) (EC 3.5.4.10), no gene assigned.
- GTP + L-Aspartate + IMP <=> Phosphate + GDP + 2 H+ + Adenylosuccinate in the cytosol. IMP:L-aspartate ligase (GDP-forming) (EC 6.3.4.4), no gene assigned.
- Adenylosuccinate <=> AMP + Fumarate in the cytosol. N6-(1,2-Dicarboxyethyl)AMP AMP-lyase (EC 4.3.2.2), no gene assigned.
- SAICAR <=> Fumarate + AICAR in the cytosol. 1-(5'-Phosphoribosyl)-5-amino-4-(N-succinocarboxamide)-imidazole (EC 4.3.2.2), no gene assigned.
- 10-Formyltetrahydrofolate + AICAR => Tetrahydrofolate + FAICAR in the cytosol. 10-Formyltetrahydrofolate:5'-phosphoribosyl-5-amino-4- (EC 2.1.2.3), no gene assigned.
- H2O + AMP => Phosphate + H+ + Adenosine in the cytosol. Adenosine 5'-monophosphate phosphohydrolase (EC 3.1.3.5, 3.1.3.5), no gene assigned.
- H2O + AppppA => ATP + AMP in the cytosol. P1,P4-Bis(5'-adenosyl) tetraphosphate nucleotidohydrolase (EC 3.6.1.17), no gene assigned.
- H2O + GTP => PPi + GMP in the cytosol. Guanosine 5'-triphosphate pyrophosphohydrolase (EC 3.6.1.8, 3.6.1.19), no gene assigned.
- ATP + GTP => AMP + Guanosine 5'-triphosphate,3'-diphosphate in the cytosol. ATP:GTP 3'-pyrophosphotransferase (EC 2.7.6.5), no gene assigned.
- H2O + Guanosine 5'-triphosphate,3'-diphosphate => Phosphate + H+ + Guanosine 3',5'-bis(diphosphate) in the cytosol. Guanosine 3'-diphosphate 5'-triphosphate 5'-phosphohydrolase (EC 3.6.1.11, 3.6.1.40), no gene assigned.
- GDP + Phosphoenolpyruvate => Pyruvate + GTP in the cytosol. GTP:pyruvate O2-phosphotransferase (EC 2.7.1.40), no gene assigned.
- GTP => PPi + cGMP in the cytosol. GTP pyrophosphate-lyase (cyclizing) (EC 4.6.1.1, 4.6.1.2), no gene assigned.
- H2O + cGMP => GMP in the cytosol. Guanosine 3',5'-cyclic phosphate 5'-nucleotidohydrolase (EC 3.1.4.17, 3.1.4.35), no gene assigned.
- ATP + Sulfate + H+ => PPi + APS in the cytosol. ATP:sulfate adenylyltransferase (EC 2.7.7.4), no gene assigned.
- H2O + ITP => PPi + IMP in the cytosol. Inosine 5'-triphosphate pyrophosphohydrolase (EC 3.6.1.8, 3.6.1.19), no gene assigned.
- H2O + ADPribose => AMP + ribose-5-phosphate in the cytosol. ADPribose ribophosphohydrolase (EC 3.6.1.13), no gene assigned.
- H2O + L-Glutamine + PRPP => PPi + L-Glutamate + 5-Phosphoribosylamine in the cytosol. 5-Phosphoribosylamine:pyrophosphate phosphoribosyltransferase (EC 2.4.2.14), no gene assigned.
- ATP + Glycine + 5-Phosphoribosylamine => ADP + Phosphate + H+ + GAR in the cytosol. 5-Phospho-D-ribosylamine:glycine ligase (ADP-forming) (EC 6.3.4.13), no gene assigned.
- 10-Formyltetrahydrofolate + GAR => H+ + Tetrahydrofolate + N-Formyl-GAR in the cytosol. 10-Formyltetrahydrofolate:5'-phosphoribosylglycinamide (EC 2.1.2.2), no gene assigned.
- H2O + ATP + L-Glutamine + N-Formyl-GAR => ADP + Phosphate + L-Glutamate + H+ + 5'-Phosphoribosylformylglycinamidine in the cytosol. 5'-Phosphoribosylformylglycinamide:L-glutamine amido-ligase (EC 6.3.5.3), no gene assigned.
- ATP + 5'-Phosphoribosylformylglycinamidine <=> ADP + Phosphate + H+ + AIR in the cytosol. 2-(Formamido)-N1-(5-phosphoribosyl)acetamidine cyclo-ligase (EC 6.3.3.1), no gene assigned.
- H2O + XTP => PPi + XMP in the cytosol. XTP pyrophosphohydrolase (EC 3.6.1.19), no gene assigned.
- H2O + dITP => PPi + dIMP in the cytosol. 2'-Deoxyinosine-5'-triphosphate pyrophosphohydrolase (EC 3.6.1.19), no gene assigned.
- H2O + 2',3'-Cyclic AMP => 3'-AMP in the cytosol. 2',3'-Cyclic AMP 3'-nucleotidohydrolase (EC 3.1.4.16), no gene assigned.
- H2O + 3'-AMP => Phosphate + H+ + Adenosine in the cytosol. 3'-Adenosine monophosphate phosphohydrolase (EC 3.1.3.6), no gene assigned.
- PRPP + 5-Amino-4-imidazolecarboxyamide => PPi + AICAR in the cytosol. 1-(5'-Phosphoribosyl)-5-amino-4-imidazolecarboxamide:pyrophosphate (EC 2.4.2.7), no gene assigned.
- ATP + L-Aspartate + 5'-Phosphoribosyl-4-carboxy-5-aminoimidazole => ADP + Phosphate + 2 H+ + SAICAR in the cytosol. 1-(5-Phosphoribosyl)-5-amino-4-carboxyimidazole:L-aspartate ligase (EC 6.3.2.6), no gene assigned.
- H2O + 2',3'-Cyclic GMP => Gp in the cytosol. 2',3'-Cyclic GMP 3'-nucleotidohydrolase (EC 3.1.4.16), no gene assigned.
- H2O + Gp => Phosphate + H+ + Guanosine in the cytosol. Guanosine 3'-phosphate phosphohydrolase (EC 3.1.3.6), no gene assigned.
- 5'-Phosphoribosyl-4-carboxy-5-aminoimidazole => H+ + 5-phosphoribosyl-5-carboxyaminoimidazole in the cytosol. 5-carboxyamino-1-(5-phospho-D-ribosyl)imidazole carboxymutase (EC 5.4.99.18), no gene assigned.
- GTP + trdrd => H2O + dGTP + trdox in the cytosol. Ribonucleotide reductase: GTP (EC 1.17.4.2), no gene assigned.
- H2O + dGTP => PPi + dGMP in the cytosol. 2'-Deoxyguanosine 5'-triphosphate pyrophosphohydrolase (EC 3.6.1.19), no gene assigned.
- H2O + dGMP => Phosphate + H+ + Deoxyguanosine in the cytosol. 2'-Deoxyguanosine 5'-monophosphate phosphohydrolase (EC 3.1.3.5, 3.1.3.5), no gene assigned.
- H+ + Deoxyguanosine + Triphosphate => H2O + dGTP in the cytosol. dGTP triphosphohydrolase (EC 3.1.5.1), no gene assigned.
- ATP + dGMP <=> ADP + dGDP in the cytosol. ATP:(d)GMP phosphotransferase (EC 2.7.4.12, 2.7.4.8), no gene assigned.
- Phosphoenolpyruvate + dGDP => Pyruvate + dGTP in the cytosol. dATP:pyruvate O2-phosphotransferase (EC 2.7.1.40), no gene assigned.

Subsystem: Purine metabolism